Organism: Helianthus annuus
Source: MapMan bin assignment (PLAZA 5.0)

Genes assigned to this bin (1):
- HanXRQChr05g0143031

MapMan bin: Cell cycle organisation > mitosis and meiosis > meiotic recombination > DNA strand exchange > RAD51c-XRCC3 accessory DSB repair heterodimer > component XRCC3
Identifier: 13.3.5.4.3.2
Parent bin: Cell cycle organisation > mitosis and meiosis > meiotic recombination > DNA strand exchange > RAD51c-XRCC3 accessory DSB repair heterodimer
